Pentose and glucuronate interconversions in Actinophytocola xinjiangensis CGMCC 4 4663
Subsystem of EMBL GEMs Actinophytocola xinjiangensis CGMCC 4 4663, a genome-scale metabolic model of Actinophytocola xinjiangensis CGMCC 4 4663. It holds 3 reactions and 2 genes.
The model file names no subsystems; reactions are grouped by the subsystem or pathway that their identifiers have in BiGG, VMH, KEGG or MetaCyc, so a group may be only a fragment of its pathway.

- H+ [extracellular space] + Ribitol [extracellular space] → H+ [cytosol] + Ribitol [cytosol]. Ribitol transport in via proton symporter, no gene assigned.
- NAD+ + Ribitol ⇌ H+ + NADH + D-Ribulose in the cytosol. Ribitol dehydrogenase (EC 1.1.1.56), encoded by WP_075134451.1.
- ATP + D-Ribulose → ADP + H+ + D-Ribulose 5-phosphate in the cytosol. RBK Dr (EC 2.7.1.16, 2.7.1.47), encoded by WP_075132392.1.